Sucrose biosynthesis in Anabaenopsis elenkinii CCIBt3563

Class: Glycan biosynthesis. Proteins placed by automatic annotation (unreviewed entries).

Sub-pathway: sucrose from D-fructose 6-phosphate and UDP-alpha-D-glucose
Step 2 of 2: sucrose-phosphate phosphatase (EC 3.1.3.24). Genes: IM676_17485 (A0A7S6U5U6)
  sucrose 6(F)-phosphate + H2O = sucrose + phosphate [RHEA:19289]
